Protein neddylation in Arthrobotrys flagrans

Class: Protein modification. Proteins placed by automatic annotation (unreviewed entries).

Other members. Genes: DFL_007296 (A0A436ZVZ6), DFL_005804 (A0A436ZZC5)
